Pathway: Purine metabolism - Thalassoporum mexicanum
KEGG pathway pseu00230
Organism: Thalassoporum mexicanum (Prokaryotes > Bacteria > Cyanobacteriota > Thalassoporum)
Genes are placed on KEGG's reference pathway by orthology. The organism may not use every step.
Class: Metabolism > Nucleotide metabolism

[De novo purine biosynthesis, PRPP + glutamine => IMP (module M00048, complete in this genome)]
1. 5-Phospho-alpha-D-ribose 1-diphosphate + L-Glutamine => 5-Phosphoribosylamine. 5-Phosphoribosylamine + Diphosphate + L-Glutamate <=> L-Glutamine + 5-Phospho-alpha-D-ribose 1-diphosphate + H2O (R01072, EC 2.4.2.14). Catalysed by amidophosphoribosyltransferase: Pse7367_2880.
2. 5-Phosphoribosylamine => 5'-Phosphoribosylglycinamide. ATP + 5-Phosphoribosylamine + Glycine <=> ADP + Orthophosphate + 5'-Phosphoribosylglycinamide (R04144, EC 6.3.4.13). Catalysed by phosphoribosylamine---glycine ligase: Pse7367_2700.
3. 5'-Phosphoribosylglycinamide => 5'-Phosphoribosyl-N-formylglycinamide. 10-Formyltetrahydrofolate + 5'-Phosphoribosylglycinamide <=> Tetrahydrofolate + 5'-Phosphoribosyl-N-formylglycinamide (R04325, EC 2.1.2.2). Catalysed by phosphoribosylglycinamide formyltransferase 1: Pse7367_0053.
4. 5'-Phosphoribosyl-N-formylglycinamide => 2-(Formamido)-N1-(5'-phosphoribosyl)acetamidine. ATP + 5'-Phosphoribosyl-N-formylglycinamide + L-Glutamine + H2O <=> ADP + Orthophosphate + 2-(Formamido)-N1-(5'-phosphoribosyl)acetamidine + L-Glutamate (R04463, EC 6.3.5.3). Catalysed by phosphoribosylformylglycinamidine synthase subunit PurS: Pse7367_3497; phosphoribosylformylglycinamidine synthase subunit PurQ / glutaminase: Pse7367_3498; phosphoribosylformylglycinamidine synthase subunit PurL: Pse7367_1270.
5. 2-(Formamido)-N1-(5'-phosphoribosyl)acetamidine => Aminoimidazole ribotide. ATP + 2-(Formamido)-N1-(5'-phosphoribosyl)acetamidine <=> ADP + Orthophosphate + Aminoimidazole ribotide (R04208, EC 6.3.3.1). Catalysed by phosphoribosylformylglycinamidine cyclo-ligase: Pse7367_1766.
6. Aminoimidazole ribotide => 5-Carboxyamino-1-(5-phospho-D-ribosyl)imidazole. ATP + Aminoimidazole ribotide + HCO3- <=> ADP + Orthophosphate + 5-Carboxyamino-1-(5-phospho-D-ribosyl)imidazole (R07404, EC 6.3.4.18). Catalysed by 5-(carboxyamino)imidazole ribonucleotide synthase: Pse7367_0289.
7. 5-Carboxyamino-1-(5-phospho-D-ribosyl)imidazole <=> 1-(5-Phospho-D-ribosyl)-5-amino-4-imidazolecarboxylate (R07405, EC 5.4.99.18). Catalysed by 5-(carboxyamino)imidazole ribonucleotide mutase: Pse7367_0291.
8. 1-(5-Phospho-D-ribosyl)-5-amino-4-imidazolecarboxylate <=> 1-(5'-Phosphoribosyl)-5-amino-4-(N-succinocarboxamide)-imidazole. ATP + 1-(5-Phospho-D-ribosyl)-5-amino-4-imidazolecarboxylate + L-Aspartate <=> ADP + Orthophosphate + 1-(5'-Phosphoribosyl)-5-amino-4-(N-succinocarboxamide)-imidazole (R04591, EC 6.3.2.6). Catalysed by phosphoribosylaminoimidazole-succinocarboxamide synthase: Pse7367_1057.
9. 1-(5'-Phosphoribosyl)-5-amino-4-(N-succinocarboxamide)-imidazole <=> 1-(5'-Phosphoribosyl)-5-amino-4-imidazolecarboxamide. 1-(5'-Phosphoribosyl)-5-amino-4-(N-succinocarboxamide)-imidazole <=> Fumarate + 1-(5'-Phosphoribosyl)-5-amino-4-imidazolecarboxamide (R04559, EC 4.3.2.2). Catalysed by adenylosuccinate lyase: Pse7367_2985.
10. 1-(5'-Phosphoribosyl)-5-amino-4-imidazolecarboxamide => 1-(5'-Phosphoribosyl)-5-formamido-4-imidazolecarboxamide. 10-Formyltetrahydrofolate + 1-(5'-Phosphoribosyl)-5-amino-4-imidazolecarboxamide <=> Tetrahydrofolate + 1-(5'-Phosphoribosyl)-5-formamido-4-imidazolecarboxamide (R04560, EC 2.1.2.3). Catalysed by phosphoribosylaminoimidazolecarboxamide formyltransferase / IMP cyclohydrolase: Pse7367_1019.
11. 1-(5'-Phosphoribosyl)-5-formamido-4-imidazolecarboxamide <=> IMP. IMP + H2O <=> 1-(5'-Phosphoribosyl)-5-formamido-4-imidazolecarboxamide (R01127, EC 3.5.4.10). Catalysed by phosphoribosylaminoimidazolecarboxamide formyltransferase / IMP cyclohydrolase: Pse7367_1019.

[Guanine ribonucleotide biosynthesis, IMP => GDP,GTP (module M00050, complete in this genome)]
1. IMP => Xanthosine 5'-phosphate. IMP + NAD+ + H2O <=> Xanthosine 5'-phosphate + NADH + H+ (R01130, EC 1.1.1.205). Catalysed by IMP dehydrogenase: Pse7367_0965.
2. Xanthosine 5'-phosphate => GMP. ATP + Xanthosine 5'-phosphate + Ammonia <=> AMP + Diphosphate + GMP (R01230, EC 6.3.5.2). Catalysed by GMP synthase (glutamine-hydrolysing): Pse7367_2553. Alternatively: ATP + Xanthosine 5'-phosphate + L-Glutamine + H2O <=> AMP + Diphosphate + GMP + L-Glutamate (R01231, EC 6.3.5.2). Catalysed by GMP synthase (glutamine-hydrolysing): Pse7367_2553.
3. GMP <=> GDP. ATP + GMP <=> ADP + GDP (R00332, EC 2.7.4.8). Catalysed by guanylate kinase: Pse7367_3563.
4. GDP <=> GTP. ATP + GDP <=> ADP + GTP (R00330, EC 2.7.4.6). Catalysed by nucleoside-diphosphate kinase: Pse7367_2174.

[Adenine ribonucleotide biosynthesis, IMP => ADP,ATP (module M00049, complete in this genome)]
1. IMP => N6-(1,2-Dicarboxyethyl)-AMP. GTP + IMP + L-Aspartate <=> GDP + Orthophosphate + N6-(1,2-Dicarboxyethyl)-AMP (R01135, EC 6.3.4.4). Catalysed by adenylosuccinate synthase: Pse7367_2261.
2. N6-(1,2-Dicarboxyethyl)-AMP => AMP. N6-(1,2-Dicarboxyethyl)-AMP <=> Fumarate + AMP (R01083, EC 4.3.2.2). Catalysed by adenylosuccinate lyase: Pse7367_2985.
3. AMP <=> ADP. ATP + AMP <=> 2 ADP (R00127, EC 2.7.4.3). Catalysed by adenylate kinase: Pse7367_1098, Pse7367_3535.
4. ADP <=> ATP. ATP + NDP <=> ADP + Nucleoside triphosphate (R00331, EC 2.7.4.6). Catalysed by nucleoside-diphosphate kinase: Pse7367_2174.

[Adenine ribonucleotide degradation, AMP => Urate (module M00958, partly present)]
1. AMP => IMP. Reaction R00181. No gene is listed for this step.
2. IMP => Inosine. IMP + H2O <=> Inosine + Orthophosphate (R01126, EC 3.1.3.5). Catalysed by 5'/3'-nucleotidase: Pse7367_0538, Pse7367_0637.
3. From the substrate of step 1: AMP => Adenosine. AMP + H2O <=> Adenosine + Orthophosphate (R00183, EC 3.1.3.5). Catalysed by 5'/3'-nucleotidase: Pse7367_0538, Pse7367_0637.
4. Adenosine => Inosine. Adenosine + H2O <=> Inosine + Ammonia (R01560, EC 3.5.4.4). Catalysed by purine-nucleoside/S-methyl-5'-thioadenosine phosphorylase / adenosine deaminase: Pse7367_2782.
5. Inosine <=> Hypoxanthine. Inosine + Orthophosphate <=> Hypoxanthine + alpha-D-Ribose 1-phosphate (R01863, EC 2.4.2.1). Catalysed by purine-nucleoside/S-methyl-5'-thioadenosine phosphorylase / adenosine deaminase: Pse7367_2782.
6. Hypoxanthine => Xanthine. Reaction R01768 or R01769. No gene is listed for this step.
7. Xanthine => Urate. Reaction R02103 or R02107. No gene is listed for this step.

[Guanine ribonucleotide degradation, GMP => Urate (module M00959, partly present)]
1. GMP => Guanosine. GMP + H2O <=> Guanosine + Orthophosphate (R01227, EC 3.1.3.5). Catalysed by 5'/3'-nucleotidase: Pse7367_0538, Pse7367_0637.
2. Guanosine <=> Guanine. Guanosine + Orthophosphate <=> Guanine + alpha-D-Ribose 1-phosphate (R02147, EC 2.4.2.1). Catalysed by purine-nucleoside/S-methyl-5'-thioadenosine phosphorylase / adenosine deaminase: Pse7367_2782.
3. Guanine => Xanthine. Guanine + H2O <=> Xanthine + Ammonia (R01676, EC 3.5.4.3). Catalysed by guanine deaminase: Pse7367_2901.
4. Xanthine => Urate. Reaction R02103 or R02107. No gene is listed for this step.

[Further reactions]
* D-Ribose 5-phosphate => 5-Phospho-alpha-D-ribose 1-diphosphate. ATP + D-Ribose 5-phosphate <=> AMP + 5-Phospho-alpha-D-ribose 1-diphosphate (R01049, EC 2.7.6.1). Catalysed by ribose-phosphate pyrophosphokinase: Pse7367_1065.
* 1-(5'-Phosphoribosyl)-5-amino-4-imidazolecarboxamide <=> 5-Amino-4-imidazolecarboxyamide. 1-(5'-Phosphoribosyl)-5-amino-4-imidazolecarboxamide + Diphosphate <=> 5-Amino-4-imidazolecarboxyamide + 5-Phospho-alpha-D-ribose 1-diphosphate (R04378, EC 2.4.2.7). Catalysed by adenine phosphoribosyltransferase: Pse7367_0739.
* dAMP <=> dADP. ATP + dAMP <=> ADP + dADP (R01547, EC 2.7.4.3). Catalysed by adenylate kinase: Pse7367_1098, Pse7367_3535.
* dADP <=> dATP. ATP + dADP <=> ADP + dATP (R01137, EC 2.7.4.6). Catalysed by nucleoside-diphosphate kinase: Pse7367_2174.
* dAMP <=> Deoxyadenosine. dAMP + H2O <=> Deoxyadenosine + Orthophosphate (R02088, EC 3.1.3.5). Catalysed by 5'/3'-nucleotidase: Pse7367_0538, Pse7367_0637.
* AMP <=> Adenine. AMP + Diphosphate <=> Adenine + 5-Phospho-alpha-D-ribose 1-diphosphate (R00190, EC 2.4.2.7). Catalysed by adenine phosphoribosyltransferase: Pse7367_0739.
* Adenosine <=> Adenine. Adenosine + Orthophosphate <=> Adenine + alpha-D-Ribose 1-phosphate (R01561, EC 2.4.2.1). Catalysed by purine-nucleoside/S-methyl-5'-thioadenosine phosphorylase / adenosine deaminase: Pse7367_2782.
* Xanthosine 5'-phosphate => Xanthosine. Xanthosine 5'-phosphate + H2O <=> Xanthosine + Orthophosphate (R02719, EC 3.1.3.5). Catalysed by 5'/3'-nucleotidase: Pse7367_0538, Pse7367_0637.
* Urea => HCO3- + Ammonia. Urea + 2 H2O <=> HCO3- + 2 Ammonia (R13420, EC 3.5.1.5). Catalysed by urease subunit alpha: Pse7367_2968; urease subunit beta: Pse7367_2967; urease subunit gamma: Pse7367_2965.
* ATP => 3',5'-Cyclic AMP. ATP <=> 3',5'-Cyclic AMP + Diphosphate (R00089, EC 4.6.1.1). Catalysed by adenylate cyclase: Pse7367_0246, Pse7367_0427, Pse7367_1168, Pse7367_1177, Pse7367_1178, Pse7367_1807, Pse7367_2178, Pse7367_3128, Pse7367_3254, Pse7367_0293, Pse7367_3671.
* 3',5'-Cyclic AMP => AMP. 3',5'-Cyclic AMP + H2O <=> AMP (R00191, EC 3.1.4.53). Catalysed by 3',5'-cyclic-AMP phosphodiesterase: Pse7367_2450.
* ATP => dATP. dATP + Thioredoxin disulfide + H2O <=> ATP + Thioredoxin (R02014, EC 1.17.4.2). Catalysed by ribonucleotide reductase, class II: Pse7367_0353.
* dGDP <=> dGTP. ATP + dGDP <=> ADP + dGTP (R01857, EC 2.7.4.6). Catalysed by nucleoside-diphosphate kinase: Pse7367_2174.
* dGTP => dGMP. dGTP + H2O <=> dGMP + Diphosphate (R01855, EC 3.6.1.-). Catalysed by XTP/dITP diphosphohydrolase: Pse7367_2462.
* dGMP <=> Deoxyguanosine. dGMP + H2O <=> Deoxyguanosine + Orthophosphate (R01968, EC 3.1.3.5). Catalysed by 5'/3'-nucleotidase: Pse7367_0538, Pse7367_0637.
* dGMP <=> dGDP. ATP + dGMP <=> ADP + dGDP (R02090, EC 2.7.4.8). Catalysed by guanylate kinase: Pse7367_3563.
* N6-Succino-2-amino-2'-deoxyadenylate => dZMP. N6-Succino-2-amino-2'-deoxyadenylate <=> dZMP + Fumarate (R12851, EC 4.3.2.2). Catalysed by adenylosuccinate lyase: Pse7367_2985.
* dZMP => dZDP. dZMP + ATP <=> dZDP + ADP (R12852, EC 2.7.4.8). Catalysed by guanylate kinase: Pse7367_3563.
* dZDP => dZTP. dZDP + ATP <=> dZTP + ADP (R12853, EC 2.7.4.6). Catalysed by nucleoside-diphosphate kinase: Pse7367_2174.
* GTP => Guanosine 3'-diphosphate 5'-triphosphate. ATP + GTP <=> AMP + Guanosine 3'-diphosphate 5'-triphosphate (R00429, EC 2.7.6.5). Catalysed by GTP diphosphokinase / guanosine-3',5'-bis(diphosphate) 3'-diphosphatase: Pse7367_3533.
* Guanosine 3'-diphosphate 5'-triphosphate <=> Guanosine 3',5'-bis(diphosphate). Guanosine 3'-diphosphate 5'-triphosphate + H2O <=> Guanosine 3',5'-bis(diphosphate) + Orthophosphate (R03409, EC 3.6.1.11, 3.6.1.40). Catalysed by exopolyphosphatase / guanosine-5'-triphosphate,3'-diphosphate pyrophosphatase: Pse7367_0631.
* Guanosine 3',5'-bis(diphosphate) <=> GDP. Guanosine 3',5'-bis(diphosphate) + H2O <=> GDP + Diphosphate (R00336, EC 3.1.7.2). Catalysed by GTP diphosphokinase / guanosine-3',5'-bis(diphosphate) 3'-diphosphatase: Pse7367_3533.
* GTP => 3',5'-Cyclic GMP. GTP <=> 3',5'-Cyclic GMP + Diphosphate (R00434, EC 4.6.1.1, 4.6.1.2). Catalysed by adenylate cyclase: Pse7367_0246, Pse7367_0427, Pse7367_1168, Pse7367_1177, Pse7367_1178, Pse7367_1807, Pse7367_2178, Pse7367_3128, Pse7367_3254, Pse7367_0293, Pse7367_3671; guanylate cyclase, other: Pse7367_0522.
* GTP => dGTP. dGTP + Thioredoxin disulfide + H2O <=> GTP + Thioredoxin (R02020, EC 1.17.4.2). Catalysed by ribonucleotide reductase, class II: Pse7367_0353.
* IDP <=> ITP. ATP + IDP <=> ADP + ITP (R00722, EC 2.7.4.6). Catalysed by nucleoside-diphosphate kinase: Pse7367_2174.
* ITP => IMP. ITP + H2O <=> IMP + Diphosphate (R00720, EC 3.6.1.66). Catalysed by XTP/dITP diphosphohydrolase: Pse7367_2462.
* ADP-ribose => D-Ribose 5-phosphate. ADP-ribose + H2O <=> AMP + D-Ribose 5-phosphate (R01054, EC 3.6.1.13, 3.6.1.-). Catalysed by ADP-ribose diphosphatase: Pse7367_2033.
* alpha-D-Ribose 1-phosphate <=> D-Ribose 5-phosphate (R01057, EC 5.4.2.2). Catalysed by phosphoglucomutase: Pse7367_2768.
* XTP => Xanthosine 5'-phosphate. XTP + H2O <=> Xanthosine 5'-phosphate + Diphosphate (R02720, EC 3.6.1.66). Catalysed by XTP/dITP diphosphohydrolase: Pse7367_2462.
* dIDP <=> dITP. ATP + dIDP <=> ADP + dITP (R03530, EC 2.7.4.6). Catalysed by nucleoside-diphosphate kinase: Pse7367_2174.
* dITP => 2'-Deoxyinosine 5'-phosphate. dITP + H2O <=> 2'-Deoxyinosine 5'-phosphate + Diphosphate (R03531, EC 3.6.1.66). Catalysed by XTP/dITP diphosphohydrolase: Pse7367_2462.
* 3'-AMP => Adenosine. 3'-AMP + H2O <=> Adenosine + Orthophosphate (R01562, EC 3.1.3.6). Catalysed by 5'/3'-nucleotidase: Pse7367_0538, Pse7367_0637.
* Guanosine 3'-phosphate => Guanosine. Guanosine 3'-phosphate + H2O <=> Guanosine + Orthophosphate (R02148, EC 3.1.3.6). Catalysed by 5'/3'-nucleotidase: Pse7367_0538, Pse7367_0637.
* Sulfate => Adenylyl sulfate. ATP + Sulfate <=> Diphosphate + Adenylyl sulfate (R00529, EC 2.7.7.4). Catalysed by sulfate adenylyltransferase: Pse7367_3142.
* Adenylyl sulfate => 3'-Phosphoadenylyl sulfate. ATP + Adenylyl sulfate <=> ADP + 3'-Phosphoadenylyl sulfate (R00509, EC 2.7.1.25). Catalysed by adenylylsulfate kinase: Pse7367_1348.

[Compounds on the reference map, across all species]
ATP; ADP; CO2; Ammonia; AMP; GDP; Glycine; DNA; GTP; RNA; Glyoxylate; 3'-Phosphoadenylyl sulfate; Adenosine 3',5'-bisphosphate; Sulfate; L-Glutamine; ITP; Urea; IDP; D-Ribose 5-phosphate; 5-Phospho-alpha-D-ribose 1-diphosphate; IMP; dATP; GMP; Adenine; Carbamoyl phosphate; dADP; Oxalate; Adenosine; Adenylyl sulfate; Guanine; Hypoxanthine; dGTP; HCO3-; Inosine; ADP-ribose; Deoxyguanosine; dAMP; dGDP; dGMP; Urate; Xanthine; Guanosine; Allantoate; Deoxyadenosine; 3',5'-Cyclic AMP; (S)-Ureidoglycolate; alpha-D-Ribose 1-phosphate; Xanthosine 5'-phosphate; XTP; Oxalureate; 3',5'-Cyclic GMP; Guanosine 3',5'-bis(diphosphate); P1,P4-Bis(5'-adenosyl)tetraphosphate; P1,P4-Bis(5'-guanosyl) tetraphosphate; dIDP; dITP; 3'-AMP; Oxamate; Xanthosine; (S)-Ureidoglycine; (R)(-)-Allantoin; (S)-Allantoin; 2',3'-Cyclic AMP; N-Formiminoglycine; 5-Phosphoribosylamine; Aminoimidazole ribotide; Adenosine tetraphosphate; Inosine 5'-tetraphosphate; N6-(1,2-Dicarboxyethyl)-AMP; 5'-Phosphoribosylglycinamide; 5-Amino-4-imidazolecarboxyamide; 5'-Phosphoribosyl-N-formylglycinamide; P1,P4-Bis(5'-xanthosyl) tetraphosphate; Guanosine 3'-diphosphate 5'-triphosphate; 2-(Formamido)-N1-(5'-phosphoribosyl)acetamidine; 1-(5'-Phosphoribosyl)-5-amino-4-imidazolecarboxamide; 1-(5'-Phosphoribosyl)-5-formamido-4-imidazolecarboxamide; 1-(5-Phospho-D-ribosyl)-5-amino-4-imidazolecarboxylate; 1-(5'-Phosphoribosyl)-5-amino-4-(N-succinocarboxamide)-imidazole; 5-Aminoimidazole; Deoxyinosine; Urate-3-ribonucleoside; 5-Ureido-4-imidazole carboxylate; 5-Amino-4-imidazole carboxylate; Acetyl adenylate; Guanosine 3'-phosphate; 2',3'-Cyclic GMP; Imidazolone; 2'-Deoxyinosine 5'-phosphate; P1,P3-Bis(5'-adenosyl) triphosphate; 5'-Benzoylphosphoadenosine; 5'-Butyrylphosphoinosine; 5-Hydroxyisourate; 5-Hydroxy-2-oxo-4-ureido-2,5-dihydro-1H-imidazole-5-carboxylate; 5-Carboxyamino-1-(5-phospho-D-ribosyl)imidazole; N6-Succino-2-amino-2'-deoxyadenylate; dZMP; dZDP; dZTP; 8-Hydroxyadenine; 2,8-Dihydroxyadenine

[Modules complete in this genome]
* De novo purine biosynthesis, PRPP + glutamine => IMP (M00048)
* Adenine ribonucleotide biosynthesis, IMP => ADP,ATP (M00049)
* Guanine ribonucleotide biosynthesis, IMP => GDP,GTP (M00050)
* PRPP biosynthesis, ribose-5P => PRPP (M00005)

[Related pathways]
* Pentose phosphate pathway; Arginine biosynthesis; Alanine, aspartate and glutamate metabolism; Glycine, serine and threonine metabolism; Histidine metabolism; Glyoxylate and dicarboxylate metabolism; Thiamine metabolism; Riboflavin metabolism; Folate biosynthesis
